Protein glycosylation in Nonomuraea maritima

Class: Protein modification. Proteins placed by automatic annotation (unreviewed entries).

Other members. Genes: SAMN05421874_10246 (A0A1G8UBH5), SAMN05421874_10248 (A0A1G8UBN8)
